superpathway of anthocyanin biosynthesis (from pelargonidin 3-O-glucoside)

Organism: Prunus avium
Source: SweetcherryCyc enzyme list, placed on PMN pathways by enzyme name (computationally predicted pathway/genome database)

Identifier: PWY-5312
Pathway class: Anthocyanin Biosynthesis
Sub-pathways: pelargonidin conjugates biosynthesis; salvianin biosynthesis
Expected taxonomic range: Spermatophyta
Expected taxonomic range: Magnoliopsida
References: PMID 11809447, 10066805, 10845463, 12481098, 15842621, 15165190, 11905966, 751641, 11598135

Summary (from the reference record of this pathway):
General background: The superpathway of anthocyanin biosynthesis that originates from pelargonidin 3-O-glucoside comprises the formation of compounds such as salvianin, anthocyanidin sophoroside and pelargondin conjugates. Those anthocyanins contribute to the wide variation of flower colors in various species being likewise attractive for pollinating insects and floriculturists. Salvianin, the predominant anthocyanin causing the scarlet flower coloration of Salvia splendens has two malonyl groups linked to the 4" and 6"-hydroxyl groups of the 5-glucosyl moiety [PMID 11809447]. Its biosynthesis represents a species-specific variety of the decoration of pelargonin that involves glucosylation and aromatic and aliphatic acylation to increase stability, solubility and color variation of the chromophoric anthocyanins [PMID 10066805] [PMID 10845463]. Anthocyanins are produced in two distinguished sets of reactions, the first one (early-stage) leading to the first stable anthocyanidin, i.e. anthocyanidin-3-O-glucosides and the second one (late-stage) comprising further modification of those compounds such as glycosylation, acylation and methylation. These late-stage reactions are concerned with fine adjustment for a variety of floral color which is diverse and less understood than the steps involved in the early-stage reactions [PMID 10066805] [PMID 10845463]. The decoration of pelargonidin is typical for a variety of plants such as Perilla frutescens, Verbena hybrida, Silene dioica [PMID 10066805] and Dahlia variabilis [PMID 12481098]. Many of the above mentioned plants are characterized by anthocyanins that are intermediately 5-O-glucosylated. Antocyanidins often occur as sophoroside, i.e. a diglucoside that consists of glucose attached to the 2''-O-position of the 3-O-glucose moiety of anthocyanidins. The anthocyanidin that confers the bright blue color to Ipomoea nil (a member of the Convolvulacea) is a sophoroside that forms a complex with several caffeoyl residues, known as Wedding Bells Anthocyanin (HBA). Reddish-brown flowers of dusky mutants of Ipomoea nil contain Heavenly Blue Antocyanin (WBA) representing the most favorite flower hue for Japanese floriculturists [PMID 15842621]. About the pathways: Salvianin Pelargonidin 3-O-β-D-glucoside represents the starting compound that is stepwise converted into bisdemalonylsalvianin, the precursor for the aliphatic acylation with malonyl-CoA. Those reactions involve 5-O-glucosylation [PMID 10066805] and 3-aromatic acylation with caffeic acid [PMID 10845463] which may proceed via two parallel pathway branches. Bisdemalonylsalvianin is further malonylated twice on its 5-O-glucosidic moiety which is carried out by two different regio-specific malonyltransferases [PMID 11598135] [PMID 15165190]. Pelargonidin conjugates The 5-O-glucosylation of anthocyanidin-3-O-glucosides, catalyzed by the anthocyanin 5-O-glucosyltransferase (5-GT) does not significantly change the color of anthocyanins but is important for further modification of anthocyanin molecules [PMID 11905966] [PMID 10066805]. A significant contribution to intensification of color and color shift towards blue is accomplished by aromatic acylation with hydroxycinnamic acids of the anthocyanin molecules due to a bathochromic shift. The enzyme catalyzing this step, anthocyanin 3-O-glucoside-6"-O-acyltransferase has been characterized in Perilla frutescens [PMID 10845463]. The exact metabolic succession of aromatic acylation (C-ring 3-position, A-ring 5-position) of the anthocyanin glucosides (mono-, diglucoside) is not known and may depend on the species involved. The malonylation of anthocyanins, for instance catalyzed by the anthocyanidin 3-O-glucoside-6"-O-malonyltransferase [PMID 12481098] generally occurs under strict regiocontrol during the late stage of their biosynthesis. Other modifications of the anthocyanins involve further glycosylations catalyzed by anthocyanidin 3-O-glucoside-6"-O-rhamnosyltransferase and anthocyanidin 3-O-rutinoside-5-O-glucosyltransferase [PMID 751641]. Anthocyanin sophoroside The crucial step in the formation of anthocyanidin sophoroside as precursors for HBA and WBA in Ipomoea is catalyzed by the anthocyanidin 3-O-glucoside 2-O''-glucosyltransferase (3GGT). The enzyme adds glucose to anthocyanidin 3-glucosides at the 2''-O-position of the glucose moiety forming the corresponding sophorosides. Although the enzyme accepts all three major anthocyanidin 3-O-glucoside, anthocyanidin 3,5-diglucoside are not suitable substrates for the 3GGT [PMID 15842621].

Steps:
1. UDP-α-D-glucose + pelargonidin-3-O-β-D-glucoside => pelargonidin 3-O-sophoroside + UDP + H+ (EC 2.4.1.-; RXN-8177)
   enzyme: anthocyanidin 3-O-glucoside 2''-O-glucosyltransferase, encoded by PAV_SC0001900.1_G240.1.MK
[pelargonidin conjugates biosynthesis]
2. UDP-β-L-rhamnose + pelargonidin-3-O-β-D-glucoside => pelargonidin-3-O-rutinoside + UDP + H+ (EC 2.4.1.-; RXN-7830)
   no enzyme is linked to this step in the database
3. UDP-α-D-glucose + pelargonidin-3-O-rutinoside => pelargonidin-3-O-rutinoside-5-O-β-D-glucoside + UDP + H+ (EC 2.4.1.116; RXN-7832)
   no enzyme is linked to this step in the database
4. pelargonidin-3-O-β-D-glucoside + UDP-α-D-glucose => pelargonidin-3,5-di-O-β-D-glucoside + UDP (EC 2.4.1; RXN-7828)
   no enzyme is linked to this step in the database
5. pelargonidin-3-O-β-D-glucoside + malonyl-CoA => pelargonidin-3-O-(6-O-malonyl-β-D-glucoside) + coenzyme A (EC 2.3.1.171; RXN-7834)
   no enzyme is linked to this step in the database
6. pelargonidin-3-O-β-D-glucoside + (E)-caffeoyl-CoA => pelargonidin 3-O-β-D-caffeoylglucoside + pelargonidin 3-O-β-D-caffeoylglucoside + coenzyme A (EC 2.3.1; RXN-7997)
   no enzyme is linked to this step in the database
7. (E)-4-coumaroyl-CoA + pelargonidin-3-O-β-D-glucoside => pelargonidin 3-O-β-D-p-coumaroylglucoside + coenzyme A (EC 2.3.1.-; RXN-7998)
   enzyme: anthocyanidin 3-O-glucoside 6''-O-acyltransferase, encoded by PAV_SC0006109.1_G030.1.BR, PAV_SC0006149.1_G080.1.BR, PAV_SC0000095.1_G030.1.BR, PAV_SC0000095.1_G090.1.BR, PAV_SC0000095.1_G100.1.BR, PAV_SC0000095.1_G120.1.BR, PAV_SC0000095.1_G220.1.BR, PAV_SC0000095.1_G230.1.BR, PAV_SC0010013.1_G010.1.BR, PAV_SC0001429.1_G120.1.BR, PAV_SC0000351.1_G530.1.MK, PAV_SC0002479.1_G080.1.BR, PAV_SC0002479.1_G170.1.BR, PAV_SC0002479.1_G180.1.BR, PAV_SC0002479.1_G310.1.BR, PAV_SC0005880.1_G030.1.BR, PAV_SC0003945.1_G040.1.BR
[salvianin biosynthesis]
8. UDP-α-D-glucose + pelargonidin 3-O-β-D-caffeoylglucoside => bisdemalonylsalvianin + UDP (EC 2.4.1; RXN-8140)
   no enzyme is linked to this step in the database
   follows step 6
9. pelargonidin-3,5-di-O-β-D-glucoside + (E)-caffeoyl-CoA => bisdemalonylsalvianin + coenzyme A (EC 2.3.1; RXN-8138)
   no enzyme is linked to this step in the database
   follows step 4
10. bisdemalonylsalvianin + malonyl-CoA => coenzyme A + monodemalonylsalvianin (EC 2.3.1.172; 2.3.1.172-RXN)
   enzyme: malonyl-CoA:pelargonidin-3-O-(6-caffeoyl-beta-D-glucoside)-5-O-beta-D-glucoside 6-O-malonyltransferase, encoded by PAV_SC0000071.1_G190.1.BR
   follows step 8
11. monodemalonylsalvianin + malonyl-CoA => salvianin + coenzyme A (EC 2.3.1.214; RXN-8139)
   no enzyme is linked to this step in the database

Genes (19): PAV_SC0001900.1_G240.1.MK, PAV_SC0006109.1_G030.1.BR, PAV_SC0006149.1_G080.1.BR, PAV_SC0000095.1_G030.1.BR, PAV_SC0000095.1_G090.1.BR, PAV_SC0000095.1_G100.1.BR, PAV_SC0000095.1_G120.1.BR, PAV_SC0000095.1_G220.1.BR, PAV_SC0000095.1_G230.1.BR, PAV_SC0010013.1_G010.1.BR, PAV_SC0001429.1_G120.1.BR, PAV_SC0000351.1_G530.1.MK, PAV_SC0002479.1_G080.1.BR, PAV_SC0002479.1_G170.1.BR, PAV_SC0002479.1_G180.1.BR, PAV_SC0002479.1_G310.1.BR, PAV_SC0005880.1_G030.1.BR, PAV_SC0003945.1_G040.1.BR, PAV_SC0000071.1_G190.1.BR
